Organism: Gordonia lacunae. Proteins placed by automatic annotation (unreviewed entries).

Sub-pathway: D-ribose 5-phosphate from beta-D-ribopyranose
Step 2 of 2: ribokinase (EC 2.7.1.15). Genes: rbsK (CA982_04405, A0A243QF98)
  D-ribose + ATP = D-ribose 5-phosphate + ADP + H(+) [RHEA:13697]

Pathway: D-ribose degradation (carbohydrate metabolism) in Gordonia lacunae.
